Purine nucleoside salvage in Bacillus thermotolerans

Class: Purine metabolism. Proteins placed by automatic annotation (unreviewed entries).

Member: purine-nucleoside phosphorylase (EC 2.4.2.1). Genes: QY95_02686 (A0A0F5HWZ7)
  a purine 2'-deoxy-D-ribonucleoside + phosphate = a purine nucleobase + 2-deoxy-alpha-D-ribose 1-phosphate [RHEA:36431]
